Organism: Amborella trichopoda
Source: MapMan bin assignment (PLAZA 5.0)

Genes assigned to this bin (1):
- ATR0564G449

MapMan bin: Cell cycle organisation > mitosis and meiosis > metaphase to anaphase transition > Anaphase-Promoting Complex/Cyclosome (APC/C)-dependent ubiquitination > APC/C E3 ubiquitin protein ligase complex > catalytic core subcomplex > scaffold component APC2
Identifier: 13.3.3.1.1.3.1
Parent bin: Cell cycle organisation > mitosis and meiosis > metaphase to anaphase transition > Anaphase-Promoting Complex/Cyclosome (APC/C)-dependent ubiquitination > APC/C E3 ubiquitin protein ligase complex > catalytic core subcomplex
